Pathway: Gap junction - Oenanthe melanoleuca (Eastern black-eared wheatear)
KEGG pathway oma04540
Organism: Oenanthe melanoleuca (Eastern black-eared wheatear) (Eukaryotes > Animals > Birds > Passeriformes)
The steps and any description are KEGG's general ones. This genome's genes are matched to them by orthology.
Class: Cellular Processes > Cellular community - eukaryotes

Interactions and regulation (reference wiring, genes placed by orthology):
  LPAR1 is linked to 1-Acyl-sn-glycerol 3-phosphate (relation type not given).
  LPAR1 activates GNAI2/GNAI3/130262112 [GNAI].
  GNAI2/GNAI3/130262112 [GNAI] activates HRAS/KRAS/NRAS.
  HRAS/KRAS/NRAS activates RAF1.
  RAF1 activates MAP2K1/MAP2K2.
  MAP2K1/MAP2K2 activates MAPK1.
  MAPK1 inhibits GJA1/GJD2 by phosphorylation.
  GJA1/GJD2 binds GJA1/GJD2 and TJP1.
  GJA1 binds GJA1.
  EGF group (EGF, PDGFA, PDGFB, PDGFD, PDGFC) activates EGFR/PDGFRA/PDGFRB.
  EGFR/PDGFRA/PDGFRB activates GRB2 and SRC.
  GRB2 activates SOS1/SOS2.
  SOS1/SOS2 activates HRAS/KRAS/NRAS.
  SRC activates MAP3K2.
  SRC acts indirectly on GJA1/GJD2.
  MAP3K2 activates MAP2K5.
  CSNK1D activates GJA1 by phosphorylation.
  GJA1 binds TUBAL3 group (TUBAL3, TUBA8, TUBA1B, 130255332 [TUBA], 130255333 [TUBA], 130263577 [TUBA], 130265705 [TUBA], 130265707 [TUBA]) and TUBB6 group (TUBB6, TUBB3, TUBB4B, TUBB1, TUBB, 130249069 [TUBB], 130249070 [TUBB]).
  ADRB1 is linked to L-Noradrenaline (relation type not given).
  ADRB1 activates GNAS.
  GNAS activates ADCY1 group (ADCY1, ADCY2, ADCY3, ADCY5, ADCY6, ADCY7, ADCY8, ADCY9).
  ADCY1 group is linked to PRKACB via 3',5'-Cyclic AMP.
  PRKACB acts indirectly on GJA1/GJD2.
  CDK1 inhibits GJA1/GJD2 by phosphorylation.
  DRD1 is linked to Dopamine (relation type not given).
  DRD1 activates GNAS.
  DRD2 is linked to Dopamine (relation type not given).
  DRD2 activates GNAI2/GNAI3/130262112 [GNAI].
  GNAI2/GNAI3/130262112 [GNAI] inhibits ADCY1 group.
  HTR2C/HTR2B/HTR2A is linked to Serotonin (relation type not given).
  HTR2C/HTR2B/HTR2A activates GNA11/130264857 [GNAQ].
  GNA11/130264857 [GNAQ] activates PLCB1/PLCB4/PLCB2.
  PLCB1/PLCB4/PLCB2 is linked to PRKCA/PRKCB via Diacylglycerol.
  PLCB1/PLCB4/PLCB2 is linked to ITPR1/ITPR2/ITPR3 via D-myo-Inositol 1,4,5-trisphosphate.
  PRKCA/PRKCB acts indirectly on GJA1/GJD2.
  ITPR1/ITPR2/ITPR3 is linked to PRKCA/PRKCB via Calcium cation.
  GRM1/GRM5 is linked to L-Glutamate (relation type not given).
  GRM1/GRM5 activates GNA11/130264857 [GNAQ].
  GUCY1A1 group (GUCY1A1, GUCY1A2, GUCY1B1, 130256784 [GUCY1B]) is linked to PRKG1/PRKG2 via 3',5'-Cyclic GMP.
  GUCY1A1 group is linked to Nitric oxide (relation type not given).
  PRKG1/PRKG2 acts indirectly on GJA1/GJD2.

Genes:
  CDK1 (130254878): cyclin-dependent kinase 1 [K02087; EC 2.7.11.22, 2.7.11.23]
  PRKCA (130260381): protein kinase C alpha type [K02677; EC 2.7.11.13]
  HRAS (130253414): GTPase HRas [K02833]
  SOS1 (130251088): son of sevenless [K03099]
  SOS2 (130253536): son of sevenless [K03099]
  ADRB1 (130254674): adrenergic receptor beta-1 [K04141]
  DRD1 (130258957): dopamine receptor D1 [K04144]
  DRD2 (130262473): dopamine receptor D2 [K04145]
  HTR2C (130253311): 5-hydroxytryptamine receptor 2 [K04157]
  HTR2B (130256727): 5-hydroxytryptamine receptor 2 [K04157]
  HTR2A (130260458): 5-hydroxytryptamine receptor 2 [K04157]
  LPAR1 (130265182): lysophosphatidic acid receptor 1 [K04289]
  PRKACB (130256113): cAMP-dependent protein kinase catalytic subunit beta isoform X1 [K04345; EC 2.7.11.11]
  EGF (130252816): epidermal growth factor [K04357]
  PDGFA (130259168): platelet-derived growth factor subunit A [K04359]
  EGFR (130248937): epidermal growth factor receptor isoform X1 [K04361; EC 2.7.10.1]
  PDGFRA (130252678): platelet-derived growth factor receptor alpha [K04363; EC 2.7.10.1]
  GRB2 (130260592): growth factor receptor-bound protein 2 [K04364]
  RAF1 (130258126): RAF proto-oncogene serine/threonine-protein kinase isoform X1 [K04366; EC 2.7.11.1]
  MAP2K1 (130257462): dual specificity mitogen-activated protein kinase kinase 1 [K04368; EC 2.7.12.2]
  MAP2K2 (130264419): dual specificity mitogen-activated protein kinase kinase 2 [K04369; EC 2.7.12.2]
  MAPK1 (130259590): mitogen-activated protein kinase 1 [K04371; EC 2.7.11.24]
  MAP3K2 (130255601): mitogen-activated protein kinase kinase kinase 2 isoform X1 [K04420; EC 2.7.11.25]
  MAP2K5 (130257365): dual specificity mitogen-activated protein kinase kinase 5 [K04463; EC 2.7.12.2]
  GRM1 (130251746): metabotropic glutamate receptor 1 isoform X1 [K04603]
  GRM5 (130257819): metabotropic glutamate receptor 5 [K04604]
  GNAI2 (130258266): guanine nucleotide-binding protein G(i) subunit alpha [K04630]
  130262112: guanine nucleotide-binding protein G(i) subunit alpha [K04630]
  GNAI3 (130263611): guanine nucleotide-binding protein G(i) subunit alpha [K04630]
  GNAS (130261284): guanine nucleotide-binding protein G(s) subunit alpha [K04632]
  130264857: guanine nucleotide-binding protein G(q) subunit alpha [K04634]
  GNA11 (130264470): guanine nucleotide-binding protein subunit alpha-11 [K04635]
  ITPR1 (130258144): inositol 1,4,5-trisphosphate receptor type 1 isoform X1 [K04958]
  ITPR2 (130265231): inositol 1,4,5-trisphosphate receptor type 2 isoform X1 [K04959]
  ITPR3 (130263660): inositol 1,4,5-trisphosphate receptor type 3 isoform X1 [K04960]
  PDGFRB (130258544): platelet-derived growth factor receptor beta [K05089; EC 2.7.10.1]
  PDGFD (130252297): platelet derived growth factor C/D [K05450]
  PDGFC (130252585): platelet derived growth factor C/D [K05450]
  TJP1 (130257232): tight junction protein ZO-1 isoform X1 [K05701]
  SRC (130261238): proto-oncogene tyrosine-protein kinase Src isoform X1 [K05704; EC 2.7.10.2]
  PLCB1 (130250780): 1-phosphatidylinositol 4,5-bisphosphate phosphodiesterase beta-1 isoform X1 [K05858; EC 3.1.4.11]
  PLCB4 (130251914): 1-phosphatidylinositol 4,5-bisphosphate phosphodiesterase beta-4 isoform X1 [K05858; EC 3.1.4.11]
  PLCB2 (130254499): 1-phosphatidylinositol 4,5-bisphosphate phosphodiesterase beta-2 isoform X1 [K05858; EC 3.1.4.11]
  GJA1 (130251562): gap junction alpha-1 protein [K07372]
  GJD2 (130253987): gap junction delta-2 protein [K07373]
  TUBAL3 (130248498): tubulin alpha chain-like 3 [K07374]
  130255332: tubulin alpha-5 chain [K07374]
  130255333: tubulin alpha-4A chain-like [K07374]
  130263577: tubulin alpha-8 chain [K07374]
  TUBA8 (130264900): tubulin alpha-8 chain [K07374]
  130265705: tubulin alpha-1A chain [K07374]
  TUBA1B (130265706): tubulin alpha-1B chain [K07374]
  130265707: tubulin alpha-1C chain isoform X1 [K07374]
  TUBB6 (130248925): tubulin beta-6 chain [K07375]
  130249069: tubulin beta-2 chain [K07375]
  130249070: tubulin beta-1 chain [K07375]
  TUBB3 (130258025): tubulin beta-3 chain [K07375]
  TUBB4B (130260177): tubulin beta-4B chain [K07375]
  TUBB1 (130261286): tubulin beta-1 chain [K07375]
  TUBB (130262772): tubulin beta chain [K07375]
  PRKG1 (130255131): cGMP-dependent protein kinase 1 isoform X1 [K07376; EC 2.7.11.12]
  KRAS (130248575): GTPase KRas isoform X1 [K07827]
  NRAS (130263584): GTPase NRas [K07828]
  ADCY1 (130249364): adenylate cyclase type 1 [K08041; EC 4.6.1.1]
  ADCY2 (130250026): adenylate cyclase type 2 [K08042; EC 4.6.1.1]
  ADCY3 (130251870): adenylate cyclase type 3 [K08043; EC 4.6.1.1]
  ADCY5 (130255812): adenylate cyclase type 5 [K08045; EC 4.6.1.1]
  ADCY6 (130265763): adenylate cyclase type 6 [K08046; EC 4.6.1.1]
  ADCY7 (130257686): adenylate cyclase type 7 [K08047; EC 4.6.1.1]
  ADCY8 (130249345): adenylate cyclase type 8 isoform X1 [K08048; EC 4.6.1.1]
  ADCY9 (130259051): adenylate cyclase type 9 isoform X1 [K08049; EC 4.6.1.1]
  CSNK1D (130260535): casein kinase I isoform X1 [K08959; EC 2.7.11.1]
  GUCY1A1 (130252581): guanylate cyclase soluble subunit alpha-1 [K12318; EC 4.6.1.2]
  GUCY1A2 (130253575): guanylate cyclase soluble subunit alpha-2 [K12318; EC 4.6.1.2]
  GUCY1B1 (130252582): guanylate cyclase soluble subunit beta-1 isoform X1 [K12319; EC 4.6.1.2]
  130256784: guanylate cyclase soluble subunit beta-2-like [K12319; EC 4.6.1.2]
  PDGFB (130248235): platelet-derived growth factor subunit B [K17386]
  PRKG2 (130252815): cGMP-dependent protein kinase 2 [K19477; EC 2.7.11.12]
  PRKCB (130259297): protein kinase C beta type isoform X1 [K19662; EC 2.7.11.13]
